Organism: Pan troglodytes

Receptors in cell-cell communication lists:
PTPRG: listed by ConnectomeDB2025; inferred from the human pair; PMID 20133774

Ligand: CNTN5